Aco007216 targets
Ananas comosus, PlantRegMap

Method: promoter scan with the factor's binding motif, no further support

Genes with the motif in their promoter (172):
Aco000361 Aco000717 Aco000746 Aco000779 Aco001247 Aco001530 Aco001648 Aco001845 Aco002200 Aco002225 Aco002270 Aco002691 Aco002747 Aco002920 Aco003094 Aco003158 Aco003194 Aco003272 Aco003540 Aco004309 Aco004610 Aco004641 Aco004643 Aco004808 Aco005008
Aco005014 Aco005204 Aco005291 Aco005432 Aco005454 Aco005649 Aco005696 Aco005718 Aco005731 Aco005806 Aco005937 Aco005975 Aco006241 Aco006422 Aco006433 Aco006521 Aco006590 Aco006604 Aco006605 Aco006655 Aco006829 Aco006863 Aco006936 Aco006960 Aco006977
Aco007122 Aco007123 Aco007254 Aco007331 Aco007353 Aco007485 Aco007496 Aco007578 Aco007785 Aco007888 Aco007935 Aco008201 Aco008643 Aco008998 Aco009036 Aco009198 Aco009202 Aco009467 Aco009564 Aco009726 Aco009807 Aco009808 Aco009912 Aco011018 Aco011033
Aco011327 Aco011346 Aco011701 Aco011707 Aco011848 Aco011852 Aco011949 Aco011967 Aco012393 Aco012425 Aco012496 Aco012713 Aco012833 Aco012958 Aco013030 Aco013087 Aco013105 Aco013141 Aco013248 Aco013356 Aco013494 Aco013595 Aco013619 Aco013778 Aco013984
Aco014035 Aco014216 Aco015001 Aco015068 Aco015070 Aco015180 Aco015454 Aco015475 Aco015510 Aco015566 Aco015599 Aco016316 Aco016525 Aco016706 Aco016897 Aco017082 Aco017310 Aco017510 Aco017974 Aco018059 Aco018392 Aco018410 Aco018589 Aco018657 Aco019027
Aco019030 Aco019411 Aco019906 Aco020001 Aco020149 Aco020469 Aco020478 Aco020509 Aco020555 Aco020638 Aco021098 Aco021280 Aco021288 Aco021314 Aco021938 Aco021939 Aco022355 Aco022453 Aco023110 Aco023111 Aco023278 Aco023288 Aco023566 Aco023614 Aco023688
Aco024300 Aco024468 Aco024549 Aco024785 Aco025004 Aco025498 Aco026071 Aco026888 Aco027739 Aco028481 Aco028591 Aco028684 Aco028871 Aco028922 Aco029390 Aco030237 Aco030731 Aco031227 Aco031302 Aco031598 Aco031635 Aco031808
